Sulfur metabolism in Streptomyces flavovariabilis NRRL B 16367
Subsystem of EMBL GEMs Streptomyces flavovariabilis NRRL B 16367, a genome-scale metabolic model of Streptomyces flavovariabilis NRRL B 16367. It holds 7 reactions and 4 genes.
The model file names no subsystems; reactions are grouped by the subsystem or pathway that their identifiers have in BiGG, VMH, KEGG or MetaCyc, so a group may be only a fragment of its pathway.

- Reduced FMN + O2 + Taurine -> Aminoacetaldehyde + FMN + H+ + H2O + Sulfite in the cytosol. FMNH2 dependent monooxygenase, encoded by WP_031141405.1.
- Aminoacetaldehyde + H2O + NAD+ -> Glycine + 2 H+ + NADH in the cytosol. Aminoacetaldehyde oxidation, encoded by WP_031139139.1.
- 5 H+ + 3 NADPH + Sulfite -> 3 H2O + Hydrogen sulfide + 3 NADP+ in the cytosol. Sulfite reductase (NADPH2) (EC 1.8.1.2), no gene assigned.
- 2 Reduced glutathione + Thiosulfate <-> Oxidized glutathione + Hydrogen sulfide + Sulfite in the cytosol. Thiosulfate Reductase (EC 2.8.1.3), no gene assigned.
- H2O + Bimane conjugated mycothiol (mtb) -> 1D-myo-inositol 2-deoxy-D-glucopyranoside + Acetyl-cystine-bimane in the cytosol. MSHAMID, encoded by WP_031132714.1.
- Acetyl-CoA + Cys-1D-myo-inositol 2-deoxy-D-glucopyranoside -> CoA + Mycothiol (reduced) in the cytosol. Mycothiol synthase, encoded by WP_031143410.1.
- 3 H2O + 3 NADP+ + Methanethiol <-> 4 H+ + Methanesulfonate + 3 NADPH in the cytosol. Metanesulfonate reductase  NADPH2 (EC 1.8.2.2), no gene assigned.

Genes: WP_031139139.1, WP_031141405.1, WP_031132714.1, WP_031143410.1